Organism: Physcomitrium patens
Source: MapMan bin assignment (PLAZA 5.0)

Genes assigned to this bin (1):
- LOC112293829 (phosphatidylinositol N-acetylglucosaminyltransferase subunit A)

MapMan bin: Protein modification > lipidation > glycophosphatidylinositol (GPI) anchor addition > GPI pre-assembly > GPI N-acetylglucosamine transferase complex > component PIG-A
Identifier: 18.3.4.1.1.1
Parent bin: Protein modification > lipidation > glycophosphatidylinositol (GPI) anchor addition > GPI pre-assembly > GPI N-acetylglucosamine transferase complex
